L-homocysteine biosynthesis in Aspergillus steynii IBT 23096

Class: Amino-acid biosynthesis. Proteins placed by automatic annotation (unreviewed entries).

Sub-pathway: L-homocysteine from S-adenosyl-L-homocysteine
Step 1 of 1: adenosylhomocysteinase (EC 3.13.2.1). Genes: P170DRAFT_368658 (A0A2I2FTF4)
  S-adenosyl-L-homocysteine + H2O = L-homocysteine + adenosine [RHEA:21708]
